4 hydroxyphenylacetate catabolism in Bacteroides faecichinchillae JCM 17102
Subsystem of EMBL GEMs Bacteroides faecichinchillae JCM 17102, a genome-scale metabolic model of Bacteroides faecichinchillae JCM 17102. It holds 8 reactions and 3 genes.
The model file names no subsystems; reactions are grouped by the subsystem or pathway that their identifiers have in BiGG, VMH, KEGG or MetaCyc, so a group may be only a fragment of its pathway.

reaction | equation | compartment | EC | gene rule | PMID
4 hydroxyphenylacetate 3 monooxygenase FADH2 | FADH2 + O2 + 4-Hydroxyphenylacetate => FAD + H2O + 3-4-Dihydroxyphenylacetate | cytosol | 1.14.14.9 | WP_025075307.1 | -
3 4 dihydroxyphenylacetate 2 3 dioxygenase | O2 + 3-4-Dihydroxyphenylacetate => H+ + 2-Hydroxy-5-carboxymethylmuconate-Semialdehyde | cytosol | 1.13.11.15 | WP_025075493.1 | -
4 carboxy 2 hydroxymuconate 6 semialdehyde dehydrogenase | H2O + NAD+ + 2-Hydroxy-5-carboxymethylmuconate-Semialdehyde => 2 H+ + NADH + 5-Carboxymethyl-2-hydroxymuconate | cytosol | 1.2.1.60 | - | -
5 carboxymethyl 2 hydroxymuconate delta isomerase | 5-Carboxymethyl-2-hydroxymuconate => 5-Carboxy-2-oxohept-3-enedioate | cytosol | 5.3.3.10 | - | -
5 carboxy 2 oxohept 3 enedioate decarboxylation | H+ + 5-Carboxy-2-oxohept-3-enedioate => CO2 + 2-Hydroxyhepta-2-4-dienedioate | cytosol | - | WP_025075934.1 | -
2hh24dd hydratase | H2O + 2-Hydroxyhepta-2-4-dienedioate => 4-Hydroxy-2-ketopimelate | cytosol | - | - | -
4h2kpi Lyase | 4-Hydroxy-2-ketopimelate => Pyruvate + Succinic semialdehyde | cytosol | 4.1.2.52 | - | -
4 hydroxyphenylacetate 3 monooxygenase nadh | H+ + NADH + O2 + 4-Hydroxyphenylacetate => H2O + NAD+ + 3-4-Dihydroxyphenylacetate | cytosol | 1.14.14.9 | WP_025075307.1 | -